Organism: Hoylesella saccharolytica F0055. Proteins placed by automatic annotation (unreviewed entries).

Sub-pathway: UDP from UMP (UMPK route)
Step 1 of 1: UMP kinase (EC 2.7.4.22). Genes: pyrH (HMPREF9151_01854, L1N6L7)
  UMP + ATP = UDP + ADP [RHEA:24400]

Sub-pathway: CTP from UDP
Step 2 of 2: CTP synthase (glutamine hydrolyzing) (EC 6.3.4.2). Genes: pyrG (HMPREF9151_00398, L1NJN0)
  UTP + L-glutamine + ATP + H2O = CTP + L-glutamate + ADP + phosphate + 2 H(+) [RHEA:26426]
  L-glutamine + H2O = L-glutamate + NH4(+) [RHEA:15889]
  UTP + NH4(+) + ATP = CTP + ADP + phosphate + 2 H(+) [RHEA:16597]

Pathway: CTP biosynthesis via de novo pathway (pyrimidine metabolism) in Hoylesella saccharolytica F0055.
